# Flagellar assembly - Chryseobacterium indologenes
KEGG pathway cio02040
Organism: Chryseobacterium indologenes (Prokaryotes > Bacteria > Bacteroidota > Chryseobacterium)
Projected from a reference pathway through KEGG orthologs, so not all of it need apply to this organism.
Class: Cellular Processes > Cell motility

Genes
- CEQ15_07215: RNA polymerase sigma factor RpoD/SigA [K03086]
- rpoN (CEQ15_13720): RNA polymerase sigma-54 factor [K03092]
